Organism: Cobetia marina JCM 21022, genome GCF_001720485.1 (Gammaproteobacteria); 6 of 37 orthologous groups of one pathway present.

- FlgN, Flagellar biosynthesis/type III secretory pathway chaperone FlgN (COG3418): BFX80_RS08910 (WP_084208630.1, 157 aa)
- MltE, Lytic murein transglycosylase or regulatory protein (may contain LysM/invasin domain), includes type III secretion system proteins IagB/IpgF/YsaH (COG0741): BFX80_RS12580 (WP_240499570.1, 664 aa)
- SctG, Type III secretion system pilotin YscW/InvH/MxiM, SctG/YbaY family (COG3126): BFX80_RS00355 (WP_084207731.1, 149 aa)
- SctL, Flagellar biosynthesis/Type III secretion system stator protein FliH/YscL/OrgB/HrpE, SctL family (COG1317): BFX80_RS09035 (WP_084208649.1, 299 aa)
- SctN, Flagellar biosynthesis/Type III secretion system ATPase FliI/YscN/InvC/EscN, SctN family (COG1157): BFX80_RS09030 (WP_084208648.1, 452 aa)
- SctQ, Flagellar biosynthesis/Type III secretion system protein FliN/YscQ/SpaO/HrcQ, SctQ family (COG1886): BFX80_RS09005 (WP_084208643.1, 163 aa)
Not found in this genome: LcrH (COG6021), LcrQ (COG6030), SctA (COG6009), SctB (COG6010), SctD (COG6011), SctE (COG5613), SctF (COG6012), SctI (COG6013), SctJ (COG4669), SctK (COG6014), SctO (COG6015), SctP (COG6016), SctR (COG4790), SctS (COG4794), SctT (COG4791), SctU (COG4792), SctV (COG4789), SctW (COG6017), SycN (COG6023), TyeA (COG6024), YlqH (COG2257), YopE (COG6025), YopH (COG5599), YopM (COG4886), YopP (COG6026), YopR (COG6028), YopT (COG6029), YscB (COG6020), YscE (COG6019), YscG (COG6018), YscX (COG6022)

Pathway or system: Type III secretion system.
